ecModel_batch_curated (Yeast-Species-GEMs, ec_Lachancea_fermentati_GEM): Tyrosine metabolism
Organism: Lachancea fermentati
64 reactions and 21 genes.

1. mitochondrial alcohol dehydrogenase, EC 1.1.1.1
   acetaldehyde + H+ + NADH => ethanol + NAD  (mitochondrion)
   Genes: A0A1G4MI05_LACFM or A0A1G4MF63_LACFM or A0A1G4MBD6_LACFM or A0A1G4MBD6_LACFM or A0A1G4MBM3_LACFM

2. aldehyde dehydrogenase (2-methylbutanol, NAD), EC 1.1.1.1
   2-methylbutanal + H+ + NADH => 2-methylbutanol + NAD  (mitochondrion)
   Genes: A0A1G4MI05_LACFM or A0A1G4MF63_LACFM or A0A1G4MBD6_LACFM or A0A1G4MBD6_LACFM or A0A1G4MBM3_LACFM

3. aldehyde dehydrogenase (2-phenylethanol, NAD), EC 1.1.1.1
   H+ + NADH + phenylacetaldehyde => 2-phenylethanol + NAD  (mitochondrion)
   Genes: A0A1G4MI05_LACFM or A0A1G4MF63_LACFM or A0A1G4MBD6_LACFM or A0A1G4MBD6_LACFM or A0A1G4MBM3_LACFM

4. aldehyde dehydrogenase (3-aminopropanal, NAD), EC 1.2.1.3
   3-aminopropanal + H2O + NAD => beta-alanine + 2 H+ + NADH  (cytoplasm)
   Genes: A0A1G4MDK2_LACFM or A0A1G4M9Y4_LACFM or A0A1G4MDP3_LACFM

5. aldehyde dehydrogenase (isoamyl alcohol, NAD), EC 1.1.1.1
   3-methylbutanal + H+ + NADH => isoamylol + NAD  (mitochondrion)
   Genes: A0A1G4MI05_LACFM or A0A1G4MF63_LACFM or A0A1G4MBD6_LACFM or A0A1G4MBD6_LACFM or A0A1G4MBM3_LACFM

6. aldehyde dehydrogenase (isobutyl alcohol, NAD), EC 1.1.1.1
   H+ + isobutyraldehyde + NADH => isobutanol + NAD  (mitochondrion)
   Genes: A0A1G4MI05_LACFM or A0A1G4MF63_LACFM or A0A1G4MBD6_LACFM or A0A1G4MBD6_LACFM or A0A1G4MBM3_LACFM

7. aldehyde dehydrogenase (phenylacetaldehyde, NAD), EC 1.2.1.3
   H2O + NAD + phenylacetaldehyde => 2 H+ + NADH + phenylacetic acid  (cytoplasm)
   Genes: A0A1G4MDK2_LACFM or A0A1G4MDP3_LACFM

8. aldehyde dehydrogenase (tryptophol, NAD), EC 1.1.1.1
   H+ + indol-3-ylacetaldehyde + NADH => NAD + tryptophol  (mitochondrion)
   Genes: A0A1G4MI05_LACFM or A0A1G4MF63_LACFM or A0A1G4MBD6_LACFM or A0A1G4MBD6_LACFM or A0A1G4MBM3_LACFM

9. succinate-semialdehyde dehydrogenase (NADP), EC 1.2.1.16
   H2O + NADP(+) + succinic semialdehyde => 2 H+ + NADPH + succinate  (cytoplasm)
   Genes: A0A1G4MKC3_LACFM or A0A1G4MAA4_LACFM

10. aldehyde dehydrogenase (2-methylbutanol, NAD) (arm)
   2-methylbutanal + H+ + NADH => pmet_r_0166  (cytoplasm)
   Genes: A0A1G4M7H2_LACFM or A0A1G4MF63_LACFM or A0A1G4MBD6_LACFM or A0A1G4MBD6_LACFM or A0A1G4MBM3_LACFM

11. aldehyde dehydrogenase (2-methylbutanol, NAD) (No1)
   pmet_r_0166 + 8.0515e-06 prot_A0A1G4M7H2 => 2-methylbutanol + NAD  (cytoplasm)
   Genes: A0A1G4M7H2_LACFM

12. aldehyde dehydrogenase (2-methylbutanol, NAD) (No2)
   pmet_r_0166 + 8.0515e-06 prot_A0A1G4MF63 => 2-methylbutanol + NAD  (cytoplasm)
   Genes: A0A1G4MF63_LACFM

13. aldehyde dehydrogenase (2-methylbutanol, NAD) (No3)
   pmet_r_0166 + 8.0515e-06 prot_A0A1G4MBD6 => 2-methylbutanol + NAD  (cytoplasm)
   Genes: A0A1G4MBD6_LACFM

14. aldehyde dehydrogenase (2-methylbutanol, NAD) (No4)
   pmet_r_0166 + 8.0515e-06 prot_A0A1G4MBM3 => 2-methylbutanol + NAD  (cytoplasm)
   Genes: A0A1G4MBD6_LACFM

15. aldehyde dehydrogenase (2-phenylethanol, NAD) (arm)
   H+ + NADH + phenylacetaldehyde => pmet_r_0169  (cytoplasm)
   Genes: A0A1G4M7H2_LACFM or A0A1G4MF63_LACFM or A0A1G4MBD6_LACFM or A0A1G4MBD6_LACFM or A0A1G4MBM3_LACFM

16. aldehyde dehydrogenase (2-phenylethanol, NAD) (No1)
   8.0515e-06 prot_A0A1G4M7H2 + pmet_r_0169 => 2-phenylethanol + NAD  (cytoplasm)
   Genes: A0A1G4M7H2_LACFM

17. aldehyde dehydrogenase (2-phenylethanol, NAD) (No2)
   8.0515e-06 prot_A0A1G4MF63 + pmet_r_0169 => 2-phenylethanol + NAD  (cytoplasm)
   Genes: A0A1G4MF63_LACFM

18. aldehyde dehydrogenase (2-phenylethanol, NAD) (No3)
   8.0515e-06 prot_A0A1G4MBD6 + pmet_r_0169 => 2-phenylethanol + NAD  (cytoplasm)
   Genes: A0A1G4MBD6_LACFM

19. aldehyde dehydrogenase (2-phenylethanol, NAD) (No4)
   8.0515e-06 prot_A0A1G4MBM3 + pmet_r_0169 => 2-phenylethanol + NAD  (cytoplasm)
   Genes: A0A1G4MBD6_LACFM

20. aldehyde dehydrogenase (isoamyl alcohol, NAD) (arm)
   3-methylbutanal + H+ + NADH => pmet_r_0179  (cytoplasm)
   Genes: A0A1G4M7H2_LACFM or A0A1G4MF63_LACFM or A0A1G4MBD6_LACFM or A0A1G4MBD6_LACFM or A0A1G4MBM3_LACFM

21. aldehyde dehydrogenase (isoamyl alcohol, NAD) (No1)
   8.0515e-06 prot_A0A1G4M7H2 + pmet_r_0179 => isoamylol + NAD  (cytoplasm)
   Genes: A0A1G4M7H2_LACFM

22. aldehyde dehydrogenase (isoamyl alcohol, NAD) (No2)
   8.0515e-06 prot_A0A1G4MF63 + pmet_r_0179 => isoamylol + NAD  (cytoplasm)
   Genes: A0A1G4MF63_LACFM

23. aldehyde dehydrogenase (isoamyl alcohol, NAD) (No3)
   8.0515e-06 prot_A0A1G4MBD6 + pmet_r_0179 => isoamylol + NAD  (cytoplasm)
   Genes: A0A1G4MBD6_LACFM

24. aldehyde dehydrogenase (isoamyl alcohol, NAD) (No4)
   8.0515e-06 prot_A0A1G4MBM3 + pmet_r_0179 => isoamylol + NAD  (cytoplasm)
   Genes: A0A1G4MBD6_LACFM

25. aldehyde dehydrogenase (isobutyl alcohol, NAD) (arm)
   H+ + isobutyraldehyde + NADH => pmet_r_0182  (cytoplasm)
   Genes: A0A1G4M7H2_LACFM or A0A1G4MF63_LACFM or A0A1G4MBD6_LACFM or A0A1G4MBD6_LACFM or A0A1G4MBM3_LACFM

26. aldehyde dehydrogenase (isobutyl alcohol, NAD) (No1)
   8.0515e-06 prot_A0A1G4M7H2 + pmet_r_0182 => isobutanol + NAD  (cytoplasm)
   Genes: A0A1G4M7H2_LACFM

27. aldehyde dehydrogenase (isobutyl alcohol, NAD) (No2)
   8.0515e-06 prot_A0A1G4MF63 + pmet_r_0182 => isobutanol + NAD  (cytoplasm)
   Genes: A0A1G4MF63_LACFM

28. aldehyde dehydrogenase (isobutyl alcohol, NAD) (No3)
   8.0515e-06 prot_A0A1G4MBD6 + pmet_r_0182 => isobutanol + NAD  (cytoplasm)
   Genes: A0A1G4MBD6_LACFM

29. aldehyde dehydrogenase (isobutyl alcohol, NAD) (No4)
   8.0515e-06 prot_A0A1G4MBM3 + pmet_r_0182 => isobutanol + NAD  (cytoplasm)
   Genes: A0A1G4MBD6_LACFM

30. aldehyde dehydrogenase (tryptophol, NAD) (arm)
   H+ + indol-3-ylacetaldehyde + NADH => pmet_r_0186  (cytoplasm)
   Genes: A0A1G4M7H2_LACFM or A0A1G4MF63_LACFM or A0A1G4MBD6_LACFM or A0A1G4MBD6_LACFM or A0A1G4MBM3_LACFM

31. aldehyde dehydrogenase (tryptophol, NAD) (No1)
   8.0515e-06 prot_A0A1G4M7H2 + pmet_r_0186 => NAD + tryptophol  (cytoplasm)
   Genes: A0A1G4M7H2_LACFM

32. aldehyde dehydrogenase (tryptophol, NAD) (No2)
   8.0515e-06 prot_A0A1G4MF63 + pmet_r_0186 => NAD + tryptophol  (cytoplasm)
   Genes: A0A1G4MF63_LACFM

33. aldehyde dehydrogenase (tryptophol, NAD) (No3)
   8.0515e-06 prot_A0A1G4MBD6 + pmet_r_0186 => NAD + tryptophol  (cytoplasm)
   Genes: A0A1G4MBD6_LACFM

34. aldehyde dehydrogenase (tryptophol, NAD) (No4)
   8.0515e-06 prot_A0A1G4MBM3 + pmet_r_0186 => NAD + tryptophol  (cytoplasm)
   Genes: A0A1G4MBD6_LACFM

35. formaldehyde dehydrogenase (No1)
   formaldehyde + glutathione + NAD + 3.1458e-06 prot_A0A1G4M7H2 => H+ + NADH + S-formylglutathione  (cytoplasm)
   Genes: A0A1G4M7H2_LACFM

36. 2-aminoadipate transaminase, EC 2.6.1.39, 2.6.1.57, 2.6.1.7
   2-oxoadipic acid + L-glutamate => 2-oxoglutarate + L-2-aminoadipate  (cytoplasm)
   Genes: A0A1G4MKC8_LACFM or A0A1G4MG74_LACFM or A0A1G4MF37_LACFM

37. phenylalanine transaminase, EC 2.6.1.39, 2.6.1.57
   2-oxoglutarate + L-phenylalanine => keto-phenylpyruvate + L-glutamate  (cytoplasm)
   Genes: A0A1G4MG74_LACFM

38. tryptophan transaminase, EC 2.6.1.57, 2.6.1.7
   keto-phenylpyruvate + L-tryptophan => indole-3-pyruvate + L-phenylalanine  (cytoplasm)
   Genes: A0A1G4MJI1_LACFM or A0A1G4MI54_LACFM

39. phenylalanine transaminase, EC 2.6.1.57, 2.6.1.7
   L-phenylalanine + pyruvate => keto-phenylpyruvate + L-alanine  (cytoplasm)
   Genes: A0A1G4MJI1_LACFM or A0A1G4MI54_LACFM

40. phenylalanine transaminase (reversible), EC 2.6.1.39, 2.6.1.57
   keto-phenylpyruvate + L-glutamate => 2-oxoglutarate + L-phenylalanine  (cytoplasm)
   Genes: A0A1G4MG74_LACFM

41. tryptophan transaminase, EC 2.6.1.39, 2.6.1.57
   2-oxoglutarate + L-tryptophan => indole-3-pyruvate + L-glutamate  (cytoplasm)
   Genes: A0A1G4MG74_LACFM

42. histidinol-phosphate transaminase, EC 2.6.1.9
   3-(imidazol-4-yl)-2-oxopropyl dihydrogen phosphate + L-glutamate => 2-oxoglutarate + L-histidinol phosphate  (cytoplasm)
   Genes: A0A1G4MDS7_LACFM

43. 2-aminoadipate transaminase (reversible), EC 2.6.1.39, 2.6.1.57, 2.6.1.7
   2-oxoglutarate + L-2-aminoadipate => 2-oxoadipic acid + L-glutamate  (cytoplasm)
   Genes: A0A1G4MKC8_LACFM or A0A1G4MG74_LACFM or A0A1G4MF37_LACFM

44. tyrosine transaminase, EC 2.6.1.39, 2.6.1.57
   3-(4-hydroxyphenyl)pyruvate + L-glutamate => 2-oxoglutarate + L-tyrosine  (cytoplasm)
   Genes: A0A1G4MG74_LACFM

45. tyrosine transaminase (reversible), EC 2.6.1.39, 2.6.1.57
   2-oxoglutarate + L-tyrosine => 3-(4-hydroxyphenyl)pyruvate + L-glutamate  (cytoplasm)
   Genes: A0A1G4MG74_LACFM

46. tyrosine transaminase, EC 2.6.1.57, 2.6.1.7
   3-(4-hydroxyphenyl)pyruvate + L-alanine => L-tyrosine + pyruvate  (cytoplasm)
   Genes: A0A1G4MJI1_LACFM or A0A1G4MI54_LACFM

47. tyrosine transaminase (reversible), EC 2.6.1.57, 2.6.1.7
   L-tyrosine + pyruvate => 3-(4-hydroxyphenyl)pyruvate + L-alanine  (cytoplasm)
   Genes: A0A1G4MJI1_LACFM or A0A1G4MI54_LACFM

48. phenylalanine transaminase (reversible), EC 2.6.1.57, 2.6.1.7
   keto-phenylpyruvate + L-alanine => L-phenylalanine + pyruvate  (cytoplasm)
   Genes: A0A1G4MJI1_LACFM or A0A1G4MI54_LACFM

49. aspartate transaminase (reversible) (arm)
   L-glutamate + oxaloacetate => pmet_r_0216_REV  (cytoplasm)
   Genes: A0A1G4MA93_LACFM or A0A1G4MEY4_LACFM

50. aspartate transaminase (reversible) (No1)
   4.8393e-07 prot_A0A1G4MA93 + pmet_r_0216_REV => 2-oxoglutarate + L-aspartate  (cytoplasm)
   Genes: A0A1G4MA93_LACFM

51. aspartate transaminase (arm)
   2-oxoglutarate + L-aspartate => pmet_r_0216  (cytoplasm)
   Genes: A0A1G4MA93_LACFM or A0A1G4MEY4_LACFM

52. aspartate transaminase (No1)
   pmet_r_0216 + 8.6266e-07 prot_A0A1G4MA93 => L-glutamate + oxaloacetate  (cytoplasm)
   Genes: A0A1G4MA93_LACFM

53. aspartate transaminase (No2)
   pmet_r_0216 + 8.6266e-07 prot_A0A1G4MEY4 => L-glutamate + oxaloacetate  (cytoplasm)
   Genes: A0A1G4MEY4_LACFM

54. L-erythro-4-hydroxyglutamate:2-oxoglutarate aminotransferase (No1)
   2-oxoglutarate + erythro-4-hydroxy-L-glutamic acid + 8.6266e-07 prot_A0A1G4MA93 => 4-hydroxy-2-oxoglutarate + L-glutamate  (cytoplasm)
   Genes: A0A1G4MA93_LACFM

55. aspartate transaminase (reversible) (No2)
   4.8393e-07 prot_A0A1G4MEY4 + pmet_r_0216_REV => 2-oxoglutarate + L-aspartate  (cytoplasm)
   Genes: A0A1G4MEY4_LACFM

56. alcohol dehydrogenase (ethanol to acetaldehyde), EC 1.1.1.1
   ethanol + NAD => acetaldehyde + H+ + NADH  (cytoplasm)
   Genes: A0A1G4MF63_LACFM or A0A1G4MBD6_LACFM or A0A1G4MBD6_LACFM or A0A1G4MBM3_LACFM

57. alcohol dehydrogenase, (acetaldehyde to ethanol), EC 1.1.1.1
   acetaldehyde + H+ + NADH => ethanol + NAD  (cytoplasm)
   Genes: A0A1G4MF63_LACFM or A0A1G4MBD6_LACFM or A0A1G4MBD6_LACFM or A0A1G4MBM3_LACFM

58. acetaldehyde dehydrogenase, EC 1.2.1.3
   acetaldehyde + H2O + NAD => acetate + H+ + NADH  (cytoplasm)
   Genes: A0A1G4MIB6_LACFM or A0A1G4MDK2_LACFM or A0A1G4MIB6_LACFM or A0A1G4M7Q9_LACFM or A0A1G4M9Y4_LACFM or A0A1G4MDP3_LACFM or A0A1G4MC91_LACFM

59. aspartate transaminase (No1)
   L-glutamate [mitochondrion] + oxaloacetate [mitochondrion] + 4.8393e-07 prot_A0A1G4MEY4 [cytoplasm] => 2-oxoglutarate [mitochondrion] + L-aspartate [mitochondrion]
   Genes: A0A1G4MEY4_LACFM

60. L-erythro-4-hydroxyglutamate:2-oxoglutarate aminotransferase (No1)
   2-oxoglutarate [mitochondrion] + erythro-4-hydroxy-L-glutamic acid [mitochondrion] + 8.6266e-07 prot_A0A1G4MEY4 [cytoplasm] => 4-hydroxy-2-oxoglutarate [mitochondrion] + L-glutamate [mitochondrion]
   Genes: A0A1G4MEY4_LACFM

61. aspartate transaminase (No1)
   2-oxoglutarate [peroxisome] + L-aspartate [peroxisome] + 8.6266e-07 prot_A0A1G4MA93 [cytoplasm] => L-glutamate [peroxisome] + oxaloacetate [peroxisome]
   Genes: A0A1G4MA93_LACFM

62. tyrosine transaminase (No1)
   3-(4-hydroxyphenyl)pyruvate [peroxisome] + L-glutamate [peroxisome] + 1.9841e-05 prot_A0A1G4MA93 [cytoplasm] => 2-oxoglutarate [peroxisome] + L-tyrosine [peroxisome]
   Genes: A0A1G4MA93_LACFM

63. L-erythro-4-hydroxyglutamate:2-oxoglutarate aminotransferase (No1)
   2-oxoglutarate [peroxisome] + erythro-4-hydroxy-L-glutamic acid [peroxisome] + 8.6266e-07 prot_A0A1G4MA93 [cytoplasm] => 4-hydroxy-2-oxoglutarate [peroxisome] + L-glutamate [peroxisome]
   Genes: A0A1G4MA93_LACFM

64. aspartate transaminase (reversible) (No1)
   L-glutamate [peroxisome] + oxaloacetate [peroxisome] + 4.8393e-07 prot_A0A1G4MA93 [cytoplasm] => 2-oxoglutarate [peroxisome] + L-aspartate [peroxisome]
   Genes: A0A1G4MA93_LACFM